Organism: Rugamonas aquatica. Proteins placed by automatic annotation (unreviewed entries).

Member: ethanolamine ammonia-lyase (EC 4.3.1.7). Genes: eutC (GEV02_24585, A0A6A7N8D8), eutB (GEV02_24590, A0A6A7N9L0)
  ethanolamine = acetaldehyde + NH4(+) [RHEA:15313]

Pathway: ethanolamine degradation (amine and polyamine degradation) in Rugamonas aquatica.
